Ascorbate and aldarate metabolism - Solitalea canadensis
KEGG pathway scn00053
Organism: Solitalea canadensis (Prokaryotes > Bacteria > Bacteroidota > Solitalea)
Projected from a reference pathway through KEGG orthologs, so not all of it need apply to this organism.
Class: Metabolism > Carbohydrate metabolism

## UDP-GlcA/GalA biosynthesis, UDP-Glc => UDP-GlcA => UDP-GalA (module M00999, complete in this genome)
1. UDP-glucose => UDP-glucuronate. UDP-glucose + H2O + 2 NAD+ <=> UDP-glucuronate + 2 NADH + 2 H+ (R00286, EC 1.1.1.22). Catalysed by UDPglucose 6-dehydrogenase: Solca_3165, Solca_4478.
2. UDP-glucuronate <=> UDP-D-galacturonate (R01385, EC 5.1.3.6). Catalysed by UDP-glucuronate 4-epimerase: Solca_3570.

## Further reactions
  L-Gulonate <=> L-Gulono-1,4-lactone. L-Gulono-1,4-lactone + H2O <=> L-Gulonate (R02933, EC 3.1.1.17). Catalysed by gluconolactonase: Solca_0241.
  D-Glucuronolactone <=> D-Glucarate. D-Glucuronolactone + NAD+ + 2 H2O <=> D-Glucarate + NADH + H+ (R02957, EC 1.2.1.3). Catalysed by aldehyde dehydrogenase (NAD+): Solca_0540.
  2,5-Dioxopentanoate <=> 2-Oxoglutarate. 2,5-Dioxopentanoate + NADP+ + H2O <=> 2-Oxoglutarate + NADPH + H+ (R00264, EC 1.2.1.3). Catalysed by aldehyde dehydrogenase (NAD+): Solca_0540.

## Modules complete in this genome
  UDP-GlcA/GalA biosynthesis, UDP-Glc => UDP-GlcA => UDP-GalA (M00999)
